Coenzyme metabolism > NAD/NADP biosynthesis > Preiss-Handler salvage pathway
Sequoiadendron giganteum, MapMan bin assignment (PLAZA 5.0)

Identifier: 7.9.2
Parent bin: Coenzyme metabolism > NAD/NADP biosynthesis
Child terms with annotated genes: Coenzyme metabolism > NAD/NADP biosynthesis > Preiss-Handler salvage pathway > nicotinamidase (NIC) (1); Coenzyme metabolism > NAD/NADP biosynthesis > Preiss-Handler salvage pathway > nicotinate phosphoribosyltransferase (NAPRT) (2)

Coenzyme metabolism > NAD/NADP biosynthesis > Preiss-Handler salvage pathway > nicotinamidase (NIC) (1):
SEGI_40434

Coenzyme metabolism > NAD/NADP biosynthesis > Preiss-Handler salvage pathway > nicotinate phosphoribosyltransferase (NAPRT) (2):
SEGI_07299, SEGI_29401
